Organism: Lentilactobacillus sunkii DSM 19904. Proteins placed by automatic annotation (unreviewed entries).

Sub-pathway: L-glutamate 5-semialdehyde from L-glutamate
Step 1 of 2: glutamate 5-kinase (EC 2.7.2.11). Genes: proB (FD17_GL001220, A0A0R1L1D5)
  L-glutamate + ATP = L-glutamyl 5-phosphate + ADP [RHEA:14877]
Step 2 of 2: glutamate-5-semialdehyde dehydrogenase (EC 1.2.1.41). Genes: proA (FD17_GL001221, A0A0R1L1H0)
  L-glutamate 5-semialdehyde + phosphate + NADP(+) = L-glutamyl 5-phosphate + NADPH + H(+) [RHEA:19541]

Sub-pathway: L-proline from L-glutamate 5-semialdehyde
Step 1 of 1: pyrroline-5-carboxylate reductase (EC 1.5.1.2). Genes: proC (FD17_GL000359, A0A0R1L2T7)
  L-proline + NADP(+) = (S)-1-pyrroline-5-carboxylate + NADPH + 2 H(+) [RHEA:14109]
  L-proline + NAD(+) = (S)-1-pyrroline-5-carboxylate + NADH + 2 H(+) [RHEA:14105]

Pathway: L-proline biosynthesis (amino-acid biosynthesis) in Lentilactobacillus sunkii DSM 19904.
